Pathway: Terpenoid backbone biosynthesis - Capnocytophaga leadbetteri
KEGG pathway clk00900
Organism: Capnocytophaga leadbetteri (Prokaryotes > Bacteria > Bacteroidota > Capnocytophaga)
Genes are placed on KEGG's reference pathway by orthology. The organism may not use every step.
Class: Metabolism > Metabolism of terpenoids and polyketides

Terpenoids, also known as isoprenoids, are a large class of natural products consisting of isoprene (C5) units. There are two biosynthetic pathways, the mevalonate pathway and the non-mevalonate pathway or the MEP/DOXP pathway, for the terpenoid building blocks: isopentenyl diphosphate (IPP) and dimethylallyl diphosphate (DMAPP). The action of prenyltransferases then generates higher-order building blocks: geranyl diphosphate (GPP), farsenyl diphosphate (FPP), and geranylgeranyl diphosphate (GGPP), which are the precursors of monoterpenoids (C10), sesquiterpenoids (C15), and diterpenoids (C20), respectively. Condensation of these building blocks gives rise to the precursors of sterols (C30) and carotenoids (C40). The MEP/DOXP pathway is absent in higher animals and fungi, but in green plants the MEP/DOXP and mevalonate pathways co-exist in separate cellular compartments. The MEP/DOXP pathway, operating in the plastids, is responsible for the formation of essential oil monoterpenes and linalyl acetate, some sesquiterpenes, diterpenes, and carotenoids and phytol. The mevalonate pathway, operating in the cytosol, gives rise to triterpenes, sterols, and most sesquiterpenes.

C10-C20 isoprenoid biosynthesis, bacteria (module M00364, complete in this genome):
Step 1: Dimethylallyl diphosphate + Isopentenyl diphosphate => Geranyl diphosphate. Dimethylallyl diphosphate + Isopentenyl diphosphate <=> Diphosphate + Geranyl diphosphate (R01658, EC 2.5.1.1). Catalysed by geranylgeranyl diphosphate synthase, type II: CGC53_10835.
Step 2: Geranyl diphosphate + Isopentenyl diphosphate => trans,trans-Farnesyl diphosphate. Geranyl diphosphate + Isopentenyl diphosphate <=> Diphosphate + trans,trans-Farnesyl diphosphate (R02003, EC 2.5.1.10). Catalysed by geranylgeranyl diphosphate synthase, type II: CGC53_10835.
Step 3: trans,trans-Farnesyl diphosphate + Isopentenyl diphosphate => Geranylgeranyl diphosphate. trans,trans-Farnesyl diphosphate + Isopentenyl diphosphate <=> Diphosphate + Geranylgeranyl diphosphate (R02061, EC 2.5.1.29). Catalysed by geranylgeranyl diphosphate synthase, type II: CGC53_10835.

Further reactions:
(S)-3-Hydroxy-3-methylglutaryl-CoA <=> (R)-Mevalonate. (R)-Mevalonate + CoA + 2 NAD+ <=> (S)-3-Hydroxy-3-methylglutaryl-CoA + 2 NADH + 2 H+ (R02081, EC 1.1.1.88). Catalysed by hydroxymethylglutaryl-CoA reductase: CGC53_05060.
(R)-Mevalonate => (R)-5-Phosphomevalonate. ATP + (R)-Mevalonate <=> ADP + (R)-5-Phosphomevalonate (R02245, EC 2.7.1.36). Catalysed by mevalonate kinase: CGC53_04780.
Isopentenyl diphosphate <=> Dimethylallyl diphosphate (R01123, EC 5.3.3.2). Catalysed by isopentenyl-diphosphate Delta-isomerase: CGC53_11040.
D-Glyceraldehyde 3-phosphate + Pyruvate <=> 1-Deoxy-D-xylulose 5-phosphate. Pyruvate + D-Glyceraldehyde 3-phosphate <=> 1-Deoxy-D-xylulose 5-phosphate + CO2 (R05636, EC 2.2.1.7). Catalysed by 1-deoxy-D-xylulose-5-phosphate synthase: CGC53_03730.
(R)-5-Diphosphomevalonate => Isopentenyl diphosphate. ATP + (R)-5-Diphosphomevalonate <=> ADP + Orthophosphate + Isopentenyl diphosphate + CO2 (R01121, EC 4.1.1.33). Catalysed by diphosphomevalonate decarboxylase: CGC53_04595.
trans,trans-Farnesyl diphosphate => di-trans,poly-cis-Undecaprenyl diphosphate. trans,trans-Farnesyl diphosphate + 8 Isopentenyl diphosphate <=> di-trans,poly-cis-Undecaprenyl diphosphate + 8 Diphosphate (R06447, EC 2.5.1.31). Catalysed by undecaprenyl diphosphate synthase: CGC53_01690.
trans,trans-Farnesyl diphosphate => all-trans-Octaprenyl diphosphate. trans,trans-Farnesyl diphosphate + 5 Isopentenyl diphosphate <=> all-trans-Octaprenyl diphosphate + 5 Diphosphate (R09248, EC 2.5.1.90). Catalysed by octaprenyl-diphosphate synthase: CGC53_02365.

Modules complete in this genome:
C10-C20 isoprenoid biosynthesis, bacteria (M00364)
